Pentose phosphate pathway in Mycolicibacterium mucogenicum DSM 44124

Class: Carbohydrate degradation. Proteins placed by automatic annotation (unreviewed entries).

Sub-pathway: D-glyceraldehyde 3-phosphate and beta-D-fructose 6-phosphate from D-ribose 5-phosphate and D-xylulose 5-phosphate (non-oxidative stage)
Step 2 of 3: transaldolase (EC 2.2.1.2). Genes: tal (C1S78_013460, A0A8E4RCY9)
  D-sedoheptulose 7-phosphate + D-glyceraldehyde 3-phosphate = D-erythrose 4-phosphate + beta-D-fructose 6-phosphate [RHEA:17053]

Sub-pathway: D-ribulose 5-phosphate from D-glucose 6-phosphate (oxidative stage)
Step 1 of 3: glucose-6-phosphate dehydrogenase (NADP(+)) (EC 1.1.1.49); glucose-6-phosphate dehydrogenase [NAD(P)(+)] (EC 1.1.1.363). Genes: zwf (C1S78_013455, A0A8E4W558), zwf (C1S78_012690, A0A8H2JI22)
  D-glucose 6-phosphate + NADP(+) = 6-phospho-D-glucono-1,5-lactone + NADPH + H(+) [RHEA:15841]
Step 2 of 3: 6-phosphogluconolactonase (EC 3.1.1.31). Genes: pgl (C1S78_013445, A0A8E4RCD7)
  6-phospho-D-glucono-1,5-lactone + H2O = 6-phospho-D-gluconate + H(+) [RHEA:12556]
Step 3 of 3: phosphogluconate dehydrogenase (NADP(+)-dependent, decarboxylating) (EC 1.1.1.44). Genes: gndA (C1S78_015610, A0A8E4R3H2)
  6-phospho-D-gluconate + NADP(+) = D-ribulose 5-phosphate + CO2 + NADPH [RHEA:10116]
